Organism: Ensifer adhaerens Casida A, genome GCF_000697965.2 (Alphaproteobacteria); 6 of 6 orthologous groups of one pathway present.

- GdhA, Glutamate dehydrogenase (COG0334; EC 1.4.1.2;EC 1.4.1.4): FA04_RS23200 (WP_090429132.1, 448 aa)
  L-glutamate + NAD(+) + H2O = 2-oxoglutarate + NH4(+) + NADH + H(+); L-glutamate + NADP(+) + H2O = 2-oxoglutarate + NH4(+) + NADPH + H(+)
- GlnA, Glutamine synthetase (COG0174; EC 6.3.1.2): FA04_RS01630 (WP_034800800.1, 478 aa), FA04_RS06915 (WP_034791062.1, 469 aa), FA04_RS11185 (WP_034792288.1, 454 aa), FA04_RS13400 (WP_034798892.1, 455 aa), FA04_RS21280 (WP_034790086.1, 346 aa), FA04_RS30710 (WP_051659458.1, 447 aa)
  L-glutamate + NH4(+) + ATP = L-glutamine + ADP + phosphate + H(+)
- GltB1, Glutamate synthase domain 1 (COG0067; EC 1.4.1.13): FA04_RS15265 (WP_034786790.1, 1574 aa)
  2 L-glutamate + NADP(+) = L-glutamine + 2-oxoglutarate + NADPH + H(+)
- GltB2, Glutamate synthase domain 2 (COG0069; EC 1.4.1.13): FA04_RS15265 (WP_034786790.1, 1574 aa)
  2 L-glutamate + NADP(+) = L-glutamine + 2-oxoglutarate + NADPH + H(+)
- GltB3, Glutamate synthase domain 3 (COG0070; EC 1.4.1.13): FA04_RS15265 (WP_034786790.1, 1574 aa)
  2 L-glutamate + NADP(+) = L-glutamine + 2-oxoglutarate + NADPH + H(+)
- GltD, NADPH-dependent glutamate synthase small chain (COG0493; EC 1.4.1.13): FA04_RS13020 (WP_034794104.1, 453 aa), FA04_RS15260 (WP_034786787.1, 485 aa)
  2 L-glutamate + NADP(+) = L-glutamine + 2-oxoglutarate + NADPH + H(+)

Pathway or system: Glutamine biosynthesis.
